L-proline biosynthesis in Puma concolor

Class: Amino-acid biosynthesis. Proteins placed by automatic annotation (unreviewed entries).

Sub-pathway: L-glutamate 5-semialdehyde from L-glutamate
Step 2 of 2: glutamate-5-semialdehyde dehydrogenase (EC 1.2.1.41); glutamate 5-kinase (EC 2.7.2.11). Genes: ALDH18A1 (A0A6P6HCP7)
  L-glutamate 5-semialdehyde + phosphate + NADP(+) = L-glutamyl 5-phosphate + NADPH + H(+) [RHEA:19541]
  L-glutamate + ATP = L-glutamyl 5-phosphate + ADP [RHEA:14877]

Sub-pathway: L-glutamate 5-semialdehyde from L-ornithine
Step 1 of 1: ornithine aminotransferase (EC 2.6.1.13). Genes: OAT (A0A6P6HEQ7)
  a 2-oxocarboxylate + L-ornithine = L-glutamate 5-semialdehyde + an L-alpha-amino acid [RHEA:13877]
  L-ornithine + 2-oxoglutarate = L-glutamate 5-semialdehyde + L-glutamate [RHEA:25160]

Sub-pathway: L-proline from L-glutamate 5-semialdehyde
Step 1 of 1: pyrroline-5-carboxylate reductase (EC 1.5.1.2). Genes: PYCR2 (A0A6P6I1L0)
  L-proline + NAD(+) = (S)-1-pyrroline-5-carboxylate + NADH + 2 H(+) [RHEA:14105]
  L-proline + NADP(+) = (S)-1-pyrroline-5-carboxylate + NADPH + 2 H(+) [RHEA:14109]
Step 1 of 1: pyrroline-5-carboxylate reductase (EC 1.5.1.2). Genes: PYCR3 (A0A6P6HSK5), PYCR2 (A0A6P6I1T0), PYCR1 (A0A6P6I6P8)
  L-proline + NADP(+) = (S)-1-pyrroline-5-carboxylate + NADPH + 2 H(+) [RHEA:14109]
  L-proline + NAD(+) = (S)-1-pyrroline-5-carboxylate + NADH + 2 H(+) [RHEA:14105]
